S-adenosyl-L-methionine biosynthesis in Lentibacillus halodurans

Class: Amino-acid biosynthesis. Proteins placed by automatic annotation (unreviewed entries).

Sub-pathway: S-adenosyl-L-methionine from L-methionine
Step 1 of 1: methionine adenosyltransferase (EC 2.5.1.6). Genes: metK (SAMN04488072_103270, A0A1I0WTT5)
  L-methionine + ATP + H2O = S-adenosyl-L-methionine + phosphate + diphosphate [RHEA:21080]
